MapMan bin: Protein homeostasis > ubiquitin-proteasome system > ubiquitin-fold protein deconjugation > ubiquitin deconjugation > OTU deubiquitinase activities > deubiquitinase (OTU2)
Species: Allium sativum
Database: MapMan bin assignment (PLAZA 5.0)
Identifier: 19.2.3.1.2.2
Parent bin: Protein homeostasis > ubiquitin-proteasome system > ubiquitin-fold protein deconjugation > ubiquitin deconjugation > OTU deubiquitinase activities

Genes assigned to this bin (1):
- Asa7G05731
